# Sulfur relay system - Suttonella sp. R2A3
KEGG pathway sutr04122
Organism: Suttonella sp. R2A3 (Prokaryotes > Bacteria > other Gammaproteobacteria > Suttonella)
Derived from the reference map by orthology, which does not show that the pathway is active here.
Class: Genetic Information Processing > Folding, sorting and degradation

Ubiquitin and ubiquitin-like proteins (Ubls) are signalling messengers that control many cellular functions, such as cell proliferation, apoptosis, and DNA repair. It is suggested that Ub-protein modification evolved from prokaryotic sulfurtransfer systems. Molybdenum cofactor (Moco) and thiamin are sulfur-containing cofactors whose biosynthesis includes a key sulfur transfer step that uses unique sulfur carrier proteins, MoaD and ThiS. Ubiquitin, MoaD, and ThiS are all structurally related proteins whose C-termini are activated through adenylation by homologous E1-like enzymes. s2T biosynthesis may share similar chemistry with Moco and thiamin synthesis. In Saccharomyces cerevisiae, Urm1 and Uba4 function as part of a ubl protein conjugation system, though they have sequence homology to bacterial sulfur-transfer enzymes and the ability to function in sulfur transfer.

Genes
* L0B52_03765: cysteine desulfurase [K04487; EC 2.8.1.7]
* mnmA (L0B52_05650): tRNA 2-thiouridine(34) synthase MnmA [K00566; EC 2.8.1.13]
